Oryza sativa japonica: enzymatic reactions outside pathways, EC 2.1 (part 1 of 2)

Source: OryzaCyc

Reactions (part 1 of 2):
- S-adenosyl-L-methionine + erythromycin D => S-adenosyl-L-homocysteine + erythromycin B + H+ (EC 2.1.1.254; RXN-12924)
   enzyme: erythromycin 3''-O-methyltransferase, encoded by Os10g0181600
- S-adenosyl-L-methionine + a phthiotriol => S-adenosyl-L-homocysteine + a phthiocerol + H+ (EC 2.1.1; RXN-17243)
   enzyme: enzyme, encoded by Os05g0472200, Os04g0692400, Os06g0103900, Os06g0712800, Os10g0510400
- S-adenosyl-L-methionine + a [release factor]-L-glutamine => a [release factor]-N5-methyl-L-glutamine + S-adenosyl-L-homocysteine + H+ (EC 2.1.1.297; RXN-14992)
   enzyme: peptide chain release factor N(5)-glutamine methyltransferase, encoded by Os12g0612500
- S-adenosyl-L-methionine + arsenic triglutathione + Red-Thioredoxin + 2 H2O => S-adenosyl-L-homocysteine + methylarsonous acid + Ox-Thioredoxin + H+ + 3 glutathione (EC 2.1.1.137; RXN-22330)
   enzyme: arsenite methyltransferase, encoded by Os03g0824200, Os02g0821800
- S-adenosyl-L-methionine + a [histone H4]-L-lysine-20 => S-adenosyl-L-homocysteine + a [histone H4] N6,N6,N6-trimethyl-L-lysine-20 + H+ (EC 2.1.1.372; RXN-21597)
   enzyme: [histone H4]-lysine(20) N-trimethyltransferase, encoded by Os04g0629100
- S-adenosyl-L-methionine + 3-methyl-1-oxo-2-[3-oxo-3-(pyrrolidin-1-yl)propyl]-1,5-dihydrobenzo[4,5]imidazo[1,2-a]pyridine-4-carbonitrile => 3-methyl-1-oxo-2-[3-oxo-3-(pyrrolidin-1-yl)propyl]-N-methyl-1,5-dihydrobenzo[4,5]imidazo[1,2-a]pyridine-4-carbonitrile + S-adenosyl-L-homocysteine + H+ (EC 2.1.1; RXN-22020)
   enzyme: enzyme, encoded by Os01g0121100
- S-adenosyl-L-methionine + a [2-O-methyl-α-L-fucopyranosyl-(1→3)-α-L-rhamnopyranosyl-(1→3)-2-O-methyl-α-L-rhamnopyranosyl] dimycocerosyl phenol-phthiocerol => a [2,4-di-O-methyl-α-L-fucopyranosyl-(1→3)-α-L-rhamnopyranosyl-(1→3)-2-O-methyl-α-L-rhamnopyranosyl] dimycocerosyl phenol-phthiocerol + S-adenosyl-L-homocysteine + H+ (EC 2.1.1; RXN-17281)
   enzyme: enzyme, encoded by Os03g0566600
- S-adenosyl-L-methionine + a cytosine2870 in 25S rRNA => S-adenosyl-L-homocysteine + a 5-methylcytosine2870 in 25S rRNA + H+ (EC 2.1.1.310; RXN-15843)
   enzyme: 25S rRNA (cytosine(2870)-C(5))-methyltransferase, encoded by Os02g0724600, Os09g0551300
- S-adenosyl-L-methionine + cycloartenol => S-adenosyl-L-homocysteine + cyclolaudenol + H+ (EC 2.1.1.142; 2.1.1.142-RXN)
   enzyme: cycloartenol 24-C-methyltransferase, encoded by Os11g0296900
- S-adenosyl-L-methionine + (S)-coclaurine => H+ + (S)-N-methylcoclaurine + S-adenosyl-L-homocysteine (EC 2.1.1.140; 2.1.1.140-RXN)
   enzyme: (S)-coclaurine-N-methyltransferase, encoded by Os06g0574100
- S-adenosyl-L-methionine + a [histone H3]-L-lysine-27 => S-adenosyl-L-homocysteine + a [histone H3] N6-methyl-L-lysine-27 + H+ (EC 2.1.1.369; RXN-20600)
   enzyme: [histone H3]-lysine(27) N-methyltransferase, encoded by Os02g0122700, Os01g0965500
- S-adenosyl-L-methionine + a [histone H3] N6,N6-dimethyl-L-lysine-9 => S-adenosyl-L-homocysteine + a [histone H3] N6,N6,N6-trimethyl-L-lysine-9 + H+ (EC 2.1.1.366; RXN-20611)
   enzyme: [histone H3]-N(6),N(6)-dimethyl-lysine(9) N-methyltransferase, encoded by Os02g0621100, Os02g0708600, Os04g0692900
- S-adenosyl-L-methionine + (-)-pluviatolide => S-adenosyl-L-homocysteine + (-)-bursehernin + H+ (EC 2.1.1.323; RXN-16361)
   enzyme: (-)-pluviatolide 4-O-methyltransferase, encoded by Os11g0303300
- S-adenosyl-L-methionine + a 3'-hydroxy-flavonoid => S-adenosyl-L-homocysteine + a 3'-methoxyflavonoid (EC 2.1.1.267; RXN-13955)
   enzyme: flavonoid 3',5'-methyltransferase, encoded by Os07g0464200, Os11g0306400, Os04g0176200, Os08g0498100
   enzyme: flavonoid 3',5'-O-methyltransferase 1, encoded by ROMT-9 (Os08g0157500); evidence: PMID 8651913, 16412485, 26082402, 17943312. Note: The ROMT-9 gene of rice was the second rice O-methyltransferase (OMT)-encoding gene to be characterized, after the NOMT gene, which encodes EC 2.1.1.232, naringenin 7-O-methyltransferase and participates in sakuranetin biosynthesis [PMID 8651913]. The ROMT-9 gene was one of 19 genes containing a class 2 OMT domain found in the rice genome. It has the same binding site as EC 2.1.1.68, caffeate O-methyltransferase from Medicago sativa except for one amino-acid difference, an L-valine instead of an L-isoleucine. The gene was expressed in root, stem and leaf tissue [PMID 16412485]. The gene was amplified from cDNA with a His6 tag and expressed in Escherichia coli, and the recombinant protein was purified to near homogeneity. Incubation of the purified protein with several substrates showed that it methylated 3'-hydroxylated flavonoids, including the flavanols (-)-catechin, myricetin and (+)-taxifolin, the flavanone (2S)-eriodictyol, and the flavones quercetin and luteolin, but not on flavonoids that lacked a 3'-OH group. Analysis of the products confirmed that they were methylated on the 3'-OH group. Kinetic analysis determined that the enzyme prefers flavonol or flavone to flavanone substrates [PMID 16412485]. The enzyme was also unable to act on tamarixetin, (a quercetin derivative with a 4' methoxy group), but could act on rhamnetin (a quercetin derivative with a 7-methoxy group). In that study it was reported that the enzyme could transfer only one methyl group to myricetin (which also contains a 5'-OH group) and could not produce further methylation in other positions ad thus the enzyme was defined as a flavonoid 3'-O-methyltransferase [PMID 16412485]. A subsequent study determined that ROMT-9 participates in tricin biosynthesis in rice. A rice T-DNA insertion mutant for ROMT-9 showed 46% reduction in tricin accumulation compared with the wild-type, while luteolin and selgin were increased by 6 and 9.5 times, respectively. Interestingly, incubation of the purified methyltransferase with selgin resulted in its conversion to tricin, suggesting that ROMT-9 also has 5'-hydroxylase activity, contradictory to the previous report [PMID 26082402]. However, it is possible that other methyltransferases are responsible for the 5'-hydroxylation reaction, as both ROMT-15 and -ROMT-17were reported to hydroxylate myricetin and tricetin on both the 3' and the 5' hydroxyl groups [PMID 17943312]. EC 2.1.1.267, flavonoid 3′,5′-methyltransferase
- 2 S-adenosyl-L-methionine + sarcosine => 2 S-adenosyl-L-homocysteine + glycine betaine + 2 H+ (EC 2.1.1.157; RXN-13405)
   enzyme: sarcosine/dimethylglycine N-methyltransferase, encoded by Os06g0103900
- S-adenosyl-L-methionine + (-)-jasmonate => S-adenosyl-L-homocysteine + (-)-methyl jasmonate (EC 2.1.1.141; RXN-10768)
   enzyme: jasmonate O-methyltransferase, encoded by Os05g0102000
- S-adenosyl-L-methionine + a [glycerolipid]-vaccenate => a [glycerolipid]-(E)-11-methyl-12-octadec-12-enoate + S-adenosyl-L-homocysteine + H+ (EC 2.1.1; RXN-16880)
   enzyme: enzyme, encoded by Os12g0267200, Os07g0474600
- S-adenosyl-L-methionine + 5-hydroxyferulate => H+ + sinapate + S-adenosyl-L-homocysteine (EC 2.1.1.68; RXN-3422)
   enzyme: 5-hydroxyferulate O-methyltransferase, encoded by ROMT-15; evidence: PMID 16412485, 17943312. Note: The ROMT-15 gene was one of 19 genes an O-methyltransferase (OMT) domain found in the rice genome. It was one of only two class I OMTs, which resemble EC 2.1.1.104, caffeoyl-CoA O-methyltransferase. Real-time PCR showed that the gene was expressed in stem and roots more than in other tissues [PMID 16412485]. The gene was later cloned with as a glutathione S-transferase (GST) tag and expressed in Escherichia coli, and the recombinant protein was purified. Assays with potential substrates showed that the enzyme was active with both trans-caffeoyl-CoA and flavonoids. had the highest activity with 7,8-dihydroxyflavone, followed by myricetin, trans-caffeoyl-CoA, luteolin, tricetin, and 5-hydroxyferulate [PMID 17943312]. The enzyme could not utilize the flavanones (2S)-naringenin, (+)-taxifolin and (2S)-eriodictyol, the flavone apigenin, and the flavonol kaempferol, suggesting that 2,3-double bond and hydroxyl groups at positions 3' and 4' are both required for catalytic activity [PMID 17943312]. When acting on most flavonoids, the enzyme catalyzed a 3'-hydroxylation. However, after acting on tricetin and on myricetin, forming selgin and laricitrin, respectively, the enzyme catalyzed the 5'-hydroxylation of the prduct, forming tricin and syringetin, respectively. This activity is known as EC 2.1.1.175, tricin synthase. Unlike the wheat enzyme EC 2.1.1.169, tricetin 3′,4′,5′-O-trimethyltransferase, the enzyme did not catalyze a third hydroxylation reaction on tricin [PMID 17943312]. The activity of the enzyme is metal-dependent, and Mg2+ is the best cation for catalytic activity, followed by Co2+ and Mn2+ [PMID 17943312].
- S-adenosyl-L-methionine + a [histone H3]-L-lysine-27 => S-adenosyl-L-homocysteine + a [histone H3] N6,N6-dimethyl-L-lysine-27 + H+ (EC 2.1.1.371; RXN-21596)
   enzyme: [histone H3]-lysine(27) N-dimethyltransferase, encoded by Os05g0490700, Os01g0811300, Os12g0128450, Os11g0131600, Os02g0611300
- S-adenosyl-L-methionine + a 5'-hydroxy-3'-methoxyflavonoid => S-adenosyl-L-homocysteine + a 3',5'-dimethoxyflavonoid (EC 2.1.1.267; RXN-13956)
   enzyme: flavonoid 3',5'-methyltransferase, encoded by Os07g0464200, Os11g0306400, Os04g0176200, Os08g0498100
   enzyme: flavonoid 3',5'-O-methyltransferase 1, encoded by ROMT-9 (Os08g0157500); evidence: PMID 8651913, 16412485, 26082402, 17943312. Note: The ROMT-9 gene of rice was the second rice O-methyltransferase (OMT)-encoding gene to be characterized, after the NOMT gene, which encodes EC 2.1.1.232, naringenin 7-O-methyltransferase and participates in sakuranetin biosynthesis [PMID 8651913]. The ROMT-9 gene was one of 19 genes containing a class 2 OMT domain found in the rice genome. It has the same binding site as EC 2.1.1.68, caffeate O-methyltransferase from Medicago sativa except for one amino-acid difference, an L-valine instead of an L-isoleucine. The gene was expressed in root, stem and leaf tissue [PMID 16412485]. The gene was amplified from cDNA with a His6 tag and expressed in Escherichia coli, and the recombinant protein was purified to near homogeneity. Incubation of the purified protein with several substrates showed that it methylated 3'-hydroxylated flavonoids, including the flavanols (-)-catechin, myricetin and (+)-taxifolin, the flavanone (2S)-eriodictyol, and the flavones quercetin and luteolin, but not on flavonoids that lacked a 3'-OH group. Analysis of the products confirmed that they were methylated on the 3'-OH group. Kinetic analysis determined that the enzyme prefers flavonol or flavone to flavanone substrates [PMID 16412485]. The enzyme was also unable to act on tamarixetin, (a quercetin derivative with a 4' methoxy group), but could act on rhamnetin (a quercetin derivative with a 7-methoxy group). In that study it was reported that the enzyme could transfer only one methyl group to myricetin (which also contains a 5'-OH group) and could not produce further methylation in other positions ad thus the enzyme was defined as a flavonoid 3'-O-methyltransferase [PMID 16412485]. A subsequent study determined that ROMT-9 participates in tricin biosynthesis in rice. A rice T-DNA insertion mutant for ROMT-9 showed 46% reduction in tricin accumulation compared with the wild-type, while luteolin and selgin were increased by 6 and 9.5 times, respectively. Interestingly, incubation of the purified methyltransferase with selgin resulted in its conversion to tricin, suggesting that ROMT-9 also has 5'-hydroxylase activity, contradictory to the previous report [PMID 26082402]. However, it is possible that other methyltransferases are responsible for the 5'-hydroxylation reaction, as both ROMT-15 and -ROMT-17were reported to hydroxylate myricetin and tricetin on both the 3' and the 5' hydroxyl groups [PMID 17943312]. EC 2.1.1.267, flavonoid 3′,5′-methyltransferase
- S-adenosyl-L-methionine + 3,5-dimethoxyphenol => H+ + 1,3,5-trimethoxybenzene + S-adenosyl-L-homocysteine (EC 2.1.1; RXN-9022)
   enzyme: enzyme, encoded by Os04g0350000, Os04g0349600, Os04g0351333
- S-adenosyl-L-methionine + a [histone H3]-L-lysine-4 => S-adenosyl-L-homocysteine + a [histone H3]-N6-methyl-L-lysine-4 + H+ (EC 2.1.1.364; RXN-20598)
   enzyme: [histone H3]-lysine(4) N-methyltransferase, encoded by Os12g0527800, Os08g0244400, Os08g0105000, Os01g0218800, Os09g0134500, Os01g0655250
- S-adenosyl-L-methionine + carnosine => H+ + S-adenosyl-L-homocysteine + anserine (EC 2.1.1.22; CARNOSINE-N-METHYLTRANSFERASE-RXN)
   enzyme: carnosine N-methyltransferase, encoded by Os05g0511300
- S-adenosyl-L-methionine + juvenile hormone III acid => juvenile hormone III + S-adenosyl-L-homocysteine (EC 2.1.1.325; RXN-11771)
   enzyme: juvenile hormone-III synthase, encoded by Os02g0750500
- 2 S-adenosyl-L-methionine + arsenic triglutathione + H2O + 2 Red-Thioredoxin => dimethylarsinous acid + 2 S-adenosyl-L-homocysteine + 3 glutathione + 2 Ox-Thioredoxin + 2 H+ (EC 2.1.1.137; 2.1.1.137-RXN)
   enzyme: arsenite methyltransferase, encoded by Os03g0824200, Os02g0821800
- S-adenosyl-L-methionine + 2-heptyl-1-hydroxy-4(1H)-quinolinone => S-adenosyl-L-homocysteine + 2-heptyl-1-methoxyquinolin-4(1H)-one + H+ (EC 2.1.1.374; RXN-22019)
   enzyme: 2-heptyl-1-hydroxyquinolin-4(1H)-one methyltransferase, encoded by Os01g0121100
- S-adenosyl-L-methionine + an adenine in mRNA => S-adenosyl-L-homocysteine + an N6-methyladenine in mRNA + H+ (EC 2.1.1.348; RXN-19346)
   enzyme: mRNA m(6)A methyltransferase, encoded by Os02g0121200, Os03g0147700, Os02g0672600, Os02g0744100
- S-adenosyl-L-methionine + G5pppAACA-mRNAs => S-adenosyl-L-homocysteine + m7G5-pppAmACA-mRNAs + H+ (EC 2.1.1.375; RXN-21823)
   enzyme: NNS virus cap methyltransferase, encoded by Os02g0208150
- S-adenosyl-L-methionine + (2R,3S)-3-isopropylmalate => (2S,3R)-3-hydroxy-2-isopropyl-4-methoxy-4-oxobutanoate + S-adenosyl-L-homocysteine (EC 2.1.1.145; RXN3O-9965)
   enzyme: trans-aconitate 3-methyltransferase, encoded by Os01g0589200
- S-adenosyl-L-methionine + C31-phthiotriol => S-adenosyl-L-homocysteine + C32-phthiocerol A + H+ (EC 2.1.1; RXN-17208)
   enzyme: enzyme, encoded by Os05g0472200, Os04g0692400, Os06g0103900, Os06g0712800, Os10g0510400
- S-adenosyl-L-methionine + C34-phenolphthiotriol A => C35-phenolphthiocerol A + S-adenosyl-L-homocysteine + H+ (EC 2.1.1; RXN-17233)
   enzyme: enzyme, encoded by Os05g0472200, Os04g0692400, Os06g0103900, Os06g0712800, Os10g0510400
- S-adenosyl-L-methionine + a [histone H3]-L-lysine-9 => S-adenosyl-L-homocysteine + a [histone H3] N6-methyl-L-lysine-9 + H+ (EC 2.1.1.367; RXN-20599)
   enzyme: [histone H3]-lysine(9) N-methyltransferase, encoded by Os09g0362900, Os03g0320400, Os04g0544100, Os08g0400200, Os01g0927000, Os08g0400000, Os08g0399300
- S-adenosyl-L-methionine + a [histone H3]-L-lysine-27 => S-adenosyl-L-homocysteine + a [histone H3] N6,N6,N6-trimethyl-L-lysine-27 + H+ (EC 2.1.1.356; RXN-20618)
   enzyme: [histone H3]-lysine(27) N-trimethyltransferase, encoded by Os03g0307800, Os01g0218800, Os06g0275500
- S-adenosyl-L-methionine + a thiol => S-adenosyl-L-homocysteine + a methyl thioether + H+ (EC 2.1.1.9; THIOL-S-METHYLTRANSFERASE-RXN)
   enzyme: thiol S-methyltransferase, encoded by Os03g0843800, Os04g0481300, Os02g0744100
- 3 S-adenosyl-L-methionine + arsenic triglutathione + 3 Red-Thioredoxin => 3 S-adenosyl-L-homocysteine + trimethylarsane + 3 glutathione + 3 Ox-Thioredoxin + 3 H+ (EC 2.1.1.137; RXN-21028)
   enzyme: arsenite methyltransferase, encoded by Os03g0824200, Os02g0821800
- S-adenosyl-L-methionine + a 2-demethylmenaquinol => a menaquinol + S-adenosyl-L-homocysteine + H+ (EC 2.1.1.163; RXN-11046)
   enzyme: demethylmenaquinone methyltransferase, encoded by Os06g0646000
- 2 S-adenosyl-L-methionine + uroporphyrinogen-III => 2 S-adenosyl-L-homocysteine + precorrin-2 + H+ (EC 2.1.1.107; RXN-13403)
   enzyme: uroporphyrinogen-III C-methyltransferase, encoded by Os01g0631200
- S-adenosyl-L-methionine + 12-demethyl-elloramycin => elloramycin + S-adenosyl-L-homocysteine + H+ (EC 2.1.1; RXN-15402)
   enzyme: enzyme, encoded by Os03g0775000, Os07g0247100
- S-adenosyl-L-methionine + laricitrin => syringetin + S-adenosyl-L-homocysteine + H+ (EC 2.1.1.267; RXN-8452)
   enzyme: flavonoid 3',5'-methyltransferase, encoded by Os07g0464200, Os11g0306400, Os04g0176200
   enzyme: laricitrin 5'-O-methyltransferase, encoded by ROMT-15; evidence: PMID 16412485, 17943312. Note: The ROMT-15 gene was one of 19 genes an O-methyltransferase (OMT) domain found in the rice genome. It was one of only two class I OMTs, which resemble EC 2.1.1.104, caffeoyl-CoA O-methyltransferase. Real-time PCR showed that the gene was expressed in stem and roots more than in other tissues [PMID 16412485]. The gene was later cloned with as a glutathione S-transferase (GST) tag and expressed in Escherichia coli, and the recombinant protein was purified. Assays with potential substrates showed that the enzyme was active with both trans-caffeoyl-CoA and flavonoids. had the highest activity with 7,8-dihydroxyflavone, followed by myricetin, trans-caffeoyl-CoA, luteolin, tricetin, and 5-hydroxyferulate [PMID 17943312]. The enzyme could not utilize the flavanones (2S)-naringenin, (+)-taxifolin and (2S)-eriodictyol, the flavone apigenin, and the flavonol kaempferol, suggesting that 2,3-double bond and hydroxyl groups at positions 3' and 4' are both required for catalytic activity [PMID 17943312]. When acting on most flavonoids, the enzyme catalyzed a 3'-hydroxylation. However, after acting on tricetin and on myricetin, forming selgin and laricitrin, respectively, the enzyme catalyzed the 5'-hydroxylation of the prduct, forming tricin and syringetin, respectively. This activity is known as EC 2.1.1.175, tricin synthase. Unlike the wheat enzyme EC 2.1.1.169, tricetin 3′,4′,5′-O-trimethyltransferase, the enzyme did not catalyze a third hydroxylation reaction on tricin [PMID 17943312]. The activity of the enzyme is metal-dependent, and Mg2+ is the best cation for catalytic activity, followed by Co2+ and Mn2+ [PMID 17943312].
